Oxidoreductases: acting on the CH-OH group of donors (EC 1.1) in the metabolic network rhea_AGRFC of Agrobacterium fabrum (strain C58 / ATCC 33970) (Agrobacterium tumefaciens (strain C58))

- histidinol dehydrogenase: L-histidine + 2 NADH + 3 H(+) <=> L-histidinol + 2 NAD(+) + H2O [generic compartment 1]. Genes: hisD. EC 1.1.1.23
- shikimate dehydrogenase (NADP(+)): NADP(+) + shikimate <=> NADPH + H(+) + 3-dehydroshikimate [generic compartment 1]. Genes: ATU_RS00015. EC 1.1.1.25
- 4-hydroxythreonine-4-phosphate dehydrogenase: 3-amino-2-oxopropyl phosphate + NADH + CO2 <=> NAD(+) + 4-(phosphooxy)-L-threonine [generic compartment 1]. Genes: pdxA. EC 1.1.1.262
- 3-isopropylmalate dehydrogenase: NADH + CO2 + 4-methyl-2-oxopentanoate <=> NAD(+) + (2R,3S)-3-isopropylmalate [generic compartment 1]. Genes: leuB. EC 1.1.1.85
- serine 3-dehydrogenase (NADP(+)): NADP(+) + L-serine <=> NADPH + CO2 + aminoacetaldehyde [generic compartment 1]. Genes: ATU_RS19215. EC 1.1.1.276
- ketol-acid reductoisomerase (NADP(+)): (2R,3R)-2,3-dihydroxy-3-methylpentanoate + NADP(+) <=> NADPH + H(+) + (S)-2-ethyl-2-hydroxy-3-oxobutanoate [generic compartment 1]. Genes: ilvC. EC 1.1.1.86
- carnitine 3-dehydrogenase: NADH + 3-dehydrocarnitine + H(+) <=> NAD(+) + carnitine [generic compartment 1]. Genes: ATU_RS25535. EC 1.1.1.108
- 1-deoxy-D-xylulose-5-phosphate reductoisomerase: NADP(+) + 2-C-methyl-D-erythritol 4-phosphate <=> NADPH + H(+) + 1-deoxy-D-xylulose 5-phosphate [generic compartment 1]. Genes: dxr. EC 1.1.1.267
- malate dehydrogenase (quinone): (S)-malate + a quinone <=> oxaloacetate + a quinol [generic compartment 1]. Genes: mqo. EC 1.1.5.4
- ketol-acid reductoisomerase (NADP(+)): (2S)-2-acetolactate + NADPH + H(+) <=> NADP(+) + (2R)-2,3-dihydroxy-3-methylbutanoate [generic compartment 1]. Genes: ilvC. EC 1.1.1.86
- choline dehydrogenase: AH2 + betaine aldehyde <=> A + choline [generic compartment 1]. Genes: betA. EC 1.1.99.1
- (S)-malate dehydrogenase (NAD(+), oxaloacetate-forming): NADH + H(+) + oxaloacetate <=> (S)-malate + NAD(+) [generic compartment 1]. Genes: mdh. EC 1.1.1.37
- inositol 2-dehydrogenase: scyllo-inosose + NADH + H(+) <=> myo-inositol + NAD(+) [generic compartment 1]. Genes: ATU_RS21360. EC 1.1.1.18
- uronate dehydrogenase: NADH + D-galactaro-1,5-lactone + H(+) <=> beta-D-galacturonate + NAD(+) [generic compartment 1]. Genes: ATU_RS14490. EC 1.1.1.203
- uronate dehydrogenase: NADH + D-glucaro-1,5-lactone + H(+) <=> beta-D-glucuronate + NAD(+) [generic compartment 1]. Genes: ATU_RS14490. EC 1.1.1.203
- NADH + keto-D-fructose + H(+) <=> D-sorbitol + NAD(+) [generic compartment 1]. Genes: ATU_RS14595. EC 1.1.1.9, 1.1.1.14
- D-xylulose reductase: NADH + D-xylulose + H(+) <=> NAD(+) + xylitol [generic compartment 1]. Genes: ATU_RS20220. EC 1.1.1.9
- galactitol 2-dehydrogenase: NADH + keto-D-tagatose + H(+) <=> galactitol + NAD(+) [generic compartment 1]. Genes: ATU_RS14595. EC 1.1.1.16
- D-altritol 5-dehydrogenase: NADH + keto-D-tagatose + H(+) <=> D-altritol + NAD(+) [generic compartment 1]. Genes: ATU_RS14590. EC 1.1.1.407
- glycerol-3-phosphate dehydrogenase [NAD(P)(+)]: NADH + H(+) + dihydroxyacetone phosphate <=> NAD(+) + sn-glycerol 3-phosphate [generic compartment 1]. Genes: ATU_RS12900. EC 1.1.1.94
- 6-dehydroglucose reductase: D-glucose + NADP(+) <=> NADPH + 6-dehydro-D-glucose + H(+) [generic compartment 1]. Genes: ATU_RS15140. EC 1.1.1.432
- glycerol-3-phosphate dehydrogenase [NAD(P)(+)]: NADP(+) + sn-glycerol 3-phosphate <=> NADPH + H(+) + dihydroxyacetone phosphate [generic compartment 1]. Genes: ATU_RS12900. EC 1.1.1.94
